Organism: Desulforamulus profundi. Proteins placed by automatic annotation (unreviewed entries).

Sub-pathway: L-glutamate 5-semialdehyde from L-glutamate
Step 1 of 2: glutamate 5-kinase (EC 2.7.2.11). Genes: proB (P378_15910, A0A2C6L1U8)
  L-glutamate + ATP = L-glutamyl 5-phosphate + ADP [RHEA:14877]

Sub-pathway: L-proline from L-glutamate 5-semialdehyde
Step 1 of 1: pyrroline-5-carboxylate reductase (EC 1.5.1.2). Genes: proC (P378_15920, A0A2C6MCT9)
  L-proline + NADP(+) = (S)-1-pyrroline-5-carboxylate + NADPH + 2 H(+) [RHEA:14109]
  L-proline + NAD(+) = (S)-1-pyrroline-5-carboxylate + NADH + 2 H(+) [RHEA:14105]

Pathway: L-proline biosynthesis (amino-acid biosynthesis) in Desulforamulus profundi.
